# Multi-process regulation > pyrophosphate homeostasis > plastidial pyrophosphatase

Organism: Zoysia japonica ssp. nagirizaki
Source: MapMan bin assignment (PLAZA 5.0)

Genes assigned to this bin (1):
- Zjn_sc00066.1.g03540.1.sm.mkhc

Identifier: 27.6.2
Parent bin: Multi-process regulation > pyrophosphate homeostasis
